S-adenosyl-L-methionine cycle

Organism: Quercus lobata
Source: Plant Reactome R-QLO-1119501; GO: L-methionine cycle (GO:0033353)

Inferred computationally, by protein orthology, from the curated rice pathway; names of forms and residue numbers follow that pathway's proteins.

Part of: Amino acid metabolism

Steps in order:

Step 1. Adenosylhomocysteinase
AdoHcy + H2O → LHCYS + Ade-Rib
Compartment: cytosol
Catalyst: Homologues of adenosylhomocysteinase (LOC_OS11G26850.1), adenosylhomocysteinase activity (EC 3.13.2.1)
Where:
  AdoHcy = S-adenosyl-L-homocysteine zwitterion
  LHCYS = L-homocysteine
  Ade-Rib = adenosine
  Homologues of adenosylhomocysteinase (LOC_OS11G26850.1) = any of QL10p005679, QL10p005684
Followed by: step 2

Step 2. 5-methyltetrahydropteroyltriglutamate--homocysteine S-methyltransferase
LHCYS + 5-methyltetrahydropteroyltri-L-glutamate → L-Met + tetrahydropteroyltri-L-glutamate
Compartment: cytosol
Catalyst: Homologues of 5-methyltetrahydropteroyltriglutamate--homocysteine methyltransferase (LOC_OS12G42876.1), 5-methyltetrahydropteroyltriglutamate-homocysteine S-methyltransferase activity (EC 2.1.1.14)
Where:
  5-methyltetrahydropteroyltri-L-glutamate = 5-methyltetrahydropteroyltri-L-glutamic acid
  L-Met = L-methionine zwitterion
  tetrahydropteroyltri-L-glutamate = tetrahydropteroyltri-L-glutamic acid
  Homologues of 5-methyltetrahydropteroyltriglutamate--homocysteine methyltransferase (LOC_OS12G42876.1) = any of QL01p007259, QL01p007238, LOC115952855
Follows, from another pathway: cystathionine beta-lyase (in Methionine biosynthesis II)
Followed by: step 3

Step 3. Methionine adenosyltransferase
L-Met + ATP + H2O → AdoMet + Pi + PPi
Compartment: cytosol
Catalyst: SAM-2, methionine adenosyltransferase activity (EC 2.5.1.6)
Where:
  AdoMet = S-adenosyl-L-methionine zwitterion
Leads on, in another pathway, to: 1-aminocyclopropane-1-carboxylate synthase (in Methionine salvage pathway)

Members (6): LOC115952855, QL01p007238, QL01p007259, QL10p005679, QL10p005684, SAM-2